Organism: Trichoderma atroviride IMI 206040. Proteins placed by automatic annotation (unreviewed entries).

Sub-pathway: L-tryptophan from chorismate
Step 4 of 5: indole-3-glycerol-phosphate synthase (EC 4.1.1.48); phosphoribosylanthranilate isomerase (EC 5.3.1.24); anthranilate synthase (EC 4.1.3.27). Genes: TRIATDRAFT_152602 (G9NUH8)
  1-(2-carboxyphenylamino)-1-deoxy-D-ribulose 5-phosphate + H(+) = (1S,2R)-1-C-(indol-3-yl)glycerol 3-phosphate + CO2 + H2O [RHEA:23476]
  N-(5-phospho-beta-D-ribosyl)anthranilate = 1-(2-carboxyphenylamino)-1-deoxy-D-ribulose 5-phosphate [RHEA:21540]
  chorismate + L-glutamine = anthranilate + pyruvate + L-glutamate + H(+) [RHEA:21732]
Step 5 of 5: tryptophan synthase (EC 4.2.1.20). Genes: TRIATDRAFT_131608 (G9NX56)
  (1S,2R)-1-C-(indol-3-yl)glycerol 3-phosphate + L-serine = D-glyceraldehyde 3-phosphate + L-tryptophan + H2O [RHEA:10532]

Not placed at a step:
Other members. Genes: TRIATDRAFT_297768 (G9NJH0)

Pathway: L-tryptophan biosynthesis (amino-acid biosynthesis) in Trichoderma atroviride IMI 206040.
